Organism: Opisthorchis felineus. Proteins placed by automatic annotation (unreviewed entries).

Sub-pathway: acetoacetyl-CoA from succinyl-CoA
Step 1 of 1: 3-oxoacid CoA-transferase (EC 2.8.3.5). Genes: CRM22_006434 (A0A4S2LKY6)
  a 3-oxo acid + succinyl-CoA = a 3-oxoacyl-CoA + succinate [RHEA:24564]

Pathway: succinyl-CoA degradation (ketone metabolism) in Opisthorchis felineus.
